Pathway: Arginine biosynthesis - Candidatus Nitrospira neomarina
KEGG pathway nneo00220
Organism: Candidatus Nitrospira neomarina (Prokaryotes > Bacteria > Nitrospirota > Nitrospira)
Projected from a reference pathway through KEGG orthologs, so not all of it need apply to this organism.
Class: Metabolism > Amino acid metabolism

[Ornithine-ammonia cycle (module M00978, complete in this genome)]
(1) Ammonia => L-Glutamine. ATP + L-Glutamate + Ammonia <=> ADP + Orthophosphate + L-Glutamine (R00253, EC 6.3.1.2). Catalysed by glutamine synthetase: glnA (PQG83_06470).
(2) L-Glutamine => Carbamoyl phosphate. 2 ATP + L-Glutamine + HCO3- + H2O <=> 2 ADP + Orthophosphate + L-Glutamate + Carbamoyl phosphate (R00575, EC 6.3.5.5). Catalysed by carbamoyl-phosphate synthase large subunit: carB (PQG83_05625); carbamoyl-phosphate synthase small subunit: carA (PQG83_05640).
(3) Carbamoyl phosphate => L-Citrulline. Carbamoyl phosphate + L-Ornithine <=> Orthophosphate + L-Citrulline (R01398, EC 2.1.3.3). Catalysed by ornithine carbamoyltransferase: argF (PQG83_14835).
(4) L-Citrulline => N-(L-Arginino)succinate. ATP + L-Citrulline + L-Aspartate <=> AMP + Diphosphate + N-(L-Arginino)succinate (R01954, EC 6.3.4.5). Catalysed by argininosuccinate synthase: PQG83_15660.
(5) N-(L-Arginino)succinate => L-Arginine. N-(L-Arginino)succinate <=> Fumarate + L-Arginine (R01086, EC 4.3.2.1). Catalysed by argininosuccinate lyase: argH (PQG83_14840).
(6) L-Arginine => CO2 + Ammonia. L-Arginine + 2 H2O <=> L-Ornithine + CO2 + 2 Ammonia (R13308, EC 3.5.3.27). Catalysed by arginine dihydrolase: PQG83_16425.

[Ornithine biosynthesis, glutamate => ornithine (module M00028, complete in this genome)]
(1) L-Glutamate => N-Acetyl-L-glutamate. Acetyl-CoA + L-Glutamate <=> CoA + N-Acetyl-L-glutamate (R00259, EC 2.3.1.1). Catalysed by glutamate N-acetyltransferase / amino-acid N-acetyltransferase: argJ (PQG83_09415).
(2) N-Acetyl-L-glutamate => N-Acetyl-L-glutamate 5-phosphate. ATP + N-Acetyl-L-glutamate <=> ADP + N-Acetyl-L-glutamate 5-phosphate (R02649, EC 2.7.2.8). Catalysed by acetylglutamate kinase: argB (PQG83_13555).
(3) N-Acetyl-L-glutamate 5-phosphate => N-Acetyl-L-glutamate 5-semialdehyde. N-Acetyl-L-glutamate 5-semialdehyde + Orthophosphate + NADP+ <=> N-Acetyl-L-glutamate 5-phosphate + NADPH + H+ (R03443, EC 1.2.1.38). Catalysed by N-acetyl-gamma-glutamyl-phosphate reductase: argC (PQG83_09410).
(4) N-Acetyl-L-glutamate 5-semialdehyde => N-Acetylornithine. N-Acetylornithine + 2-Oxoglutarate <=> N-Acetyl-L-glutamate 5-semialdehyde + L-Glutamate (R02283, EC 2.6.1.11). Catalysed by acetylornithine/N-succinyldiaminopimelate aminotransferase: PQG83_14830.
(5) N-Acetylornithine <=> L-Ornithine. N-Acetylornithine + L-Glutamate <=> L-Ornithine + N-Acetyl-L-glutamate (R02282, EC 2.3.1.35). Catalysed by glutamate N-acetyltransferase / amino-acid N-acetyltransferase: argJ.

[Further reactions]
L-Glutamate <=> Ammonia. L-Glutamate + NAD+ + H2O <=> 2-Oxoglutarate + Ammonia + NADH + H+ (R00243, EC 1.4.1.3). Catalysed by glutamate dehydrogenase (NAD(P)+): PQG83_03870, PQG83_07870, PQG83_15295.
L-Glutamate <=> Ammonia. L-Glutamate + NADP+ + H2O <=> 2-Oxoglutarate + Ammonia + NADPH + H+ (R00248, EC 1.4.1.3). Catalysed by glutamate dehydrogenase (NAD(P)+): PQG83_03870, PQG83_07870, PQG83_15295.
L-Glutamine => Ammonia. L-Glutamine + H2O <=> L-Glutamate + Ammonia (R00256, EC 3.5.1.2, 6.3.5.5). Catalysed by glutaminase: PQG83_10000; carbamoyl-phosphate synthase large subunit: carB; carbamoyl-phosphate synthase small subunit: carA; phosphoribosylformylglycinamidine synthase subunit PurQ / glutaminase: purQ (PQG83_05500).
2-Oxoglutarate => L-Glutamate. L-Aspartate + 2-Oxoglutarate <=> Oxaloacetate + L-Glutamate (R00355, EC 2.6.1.1). Catalysed by aspartate aminotransferase: PQG83_06020.

[Compounds on the reference map, across all species]
CO2; Ammonia; L-Glutamate; 2-Oxoglutarate; L-Aspartate; L-Arginine; L-Glutamine; L-Ornithine; Urea; Fumarate; Carbamoyl phosphate; HCO3-; L-Citrulline; N-Acetylornithine; N-Acetyl-L-glutamate; Urea-1-carboxylate; N-Acetyl-L-glutamate 5-semialdehyde; N-(L-Arginino)succinate; N-Acetyl-L-glutamate 5-phosphate; N-Acetyl-L-citrulline; LysW-L-glutamate; LysW-L-glutamyl 5-phosphate; LysW-L-glutamate 5-semialdehyde; LysW-L-ornithine

[Modules complete in this genome]
Ornithine biosynthesis, glutamate => ornithine (M00028)
Arginine biosynthesis, ornithine => arginine (M00844)
Ornithine-ammonia cycle (M00978)

[Related pathways]
Citrate cycle (TCA cycle); Pyrimidine metabolism; Alanine, aspartate and glutamate metabolism; Arginine and proline metabolism; D-Amino acid metabolism; Nitrogen metabolism
